One subsystem of AGORA2 Victivallis vadensis DSM 14823, a genome-scale metabolic model of Victivallis vadensis DSM 14823, version 2.01: 11 reactions and 11 genes.

1. arabinose-5-phosphate isomerase, EC 5.3.1.13
   D-ribulose 5-phosphate(2-) <-> D-Arabinose 5-phosphate  (cytosol)
   Genes: Victivallis_vadensis_DSM_14823__.RAST.CDS.1361
   MetaNetX MNXR300

2. L-arabinose isomerase, EC 5.3.1.4
   L-arabinose <-> L-Ribulose  (cytosol)
   Genes: Victivallis_vadensis_DSM_14823__.RAST.CDS.1227
   MetaNetX MNXR5440

3. glucuronate isomerase (D-glucuronate), EC 5.3.1.12
   D-glucuronate <-> D-Fructuronate  (cytosol)
   Genes: Victivallis_vadensis_DSM_14823__.RAST.CDS.1801
   MetaNetX MNXR2849

4. Mannonate oxidoreductase, EC 1.1.1.57
   D-Mannonate + Nicotinamide adenine dinucleotide <-> D-Fructuronate + proton + Nicotinamide adenine dinucleotide - reduced  (cytosol)
   Genes: Victivallis_vadensis_DSM_14823__.RAST.CDS.3803
   MetaNetX MNXR3421

5. glucuronate isomerase (D-galacturonate), EC 5.3.1.12
   D-Galacturonate <-> D-Tagaturonate  (cytosol)
   Genes: Victivallis_vadensis_DSM_14823__.RAST.CDS.1801
   MetaNetX MNXR84894

6. tagaturonate reductase, EC 1.1.1.58
   D-Altronate + Nicotinamide adenine dinucleotide <-> proton + Nicotinamide adenine dinucleotide - reduced + D-Tagaturonate  (cytosol)
   Genes: Victivallis_vadensis_DSM_14823__.RAST.CDS.1137
   MetaNetX MNXR4977

7. D-mannonate hydrolyase, EC 4.2.1.8
   D-Mannonate -> 2-Dehydro-3-deoxy-D-gluconate + Water  (cytosol)
   Genes: Victivallis_vadensis_DSM_14823__.RAST.CDS.3802
   MetaNetX MNXR3617

8. 2-dehydro-3-deoxygluconokinase, EC 2.7.1.178, 2.7.1.45
   2-Dehydro-3-deoxy-D-gluconate + ATP -> 2-Dehydro-3-deoxy-D-gluconate 6-phosphate + ADP + proton  (cytosol)
   Genes: Victivallis_vadensis_DSM_14823__.RAST.CDS.2027 or Victivallis_vadensis_DSM_14823__.RAST.CDS.1320

9. L-ribulose-phosphate 4-epimerase, EC 5.1.3.4
   L-Ribulose 5-phosphate <-> D-xylulose 5-phosphate(2-)  (cytosol)
   Genes: Victivallis_vadensis_DSM_14823__.RAST.CDS.1228
   MetaNetX MNXR4588

10. Rhamnulokinase, EC 2.7.1.5
   ATP + L-xylulose <-> ADP + proton + L-Xylulose 1-phosphate  (cytosol)
   Genes: Victivallis_vadensis_DSM_14823__.RAST.CDS.3047
   MetaNetX MNXR73818

11. xylose isomerase, EC 5.3.1.5
   aldehydo-D-xylose <-> D-xylulose  (cytosol)
   Genes: Victivallis_vadensis_DSM_14823__.RAST.CDS.2462
   MetaNetX MNXR93714

Genes: Victivallis_vadensis_DSM_14823__.RAST.CDS.1361, Victivallis_vadensis_DSM_14823__.RAST.CDS.1227, Victivallis_vadensis_DSM_14823__.RAST.CDS.2027, Victivallis_vadensis_DSM_14823__.RAST.CDS.1320, Victivallis_vadensis_DSM_14823__.RAST.CDS.1801, Victivallis_vadensis_DSM_14823__.RAST.CDS.3803, Victivallis_vadensis_DSM_14823__.RAST.CDS.3802, Victivallis_vadensis_DSM_14823__.RAST.CDS.1228, Victivallis_vadensis_DSM_14823__.RAST.CDS.3047, Victivallis_vadensis_DSM_14823__.RAST.CDS.1137, Victivallis_vadensis_DSM_14823__.RAST.CDS.2462

Subsystem: Pentose and glucuronate interconversions